Exchange and demand reactions in Roseibacterium elongatum DSM 19469 DFL 43
Subsystem of EMBL GEMs Roseibacterium elongatum DSM 19469 DFL 43, a genome-scale metabolic model of Roseibacterium elongatum DSM 19469 DFL 43. It holds 140 reactions.

Boundary reactions, extracellular space, both ways: D-Glucose; H2O; 2',3'-Cyclic AMP; 2',3'-Cyclic CMP; 2',3'-Cyclic GMP; 2',3'-Cyclic UMP; H+; Bicarbonate; 2-Phosphoglycolate; L-Leucine; 3'-AMP; 3'-cmp; 3'-GMP; 3 Hydroxyphenylacetic acid; 3-Methylbutanoic acid; L-alanine-D-glutamate-meso-2,6-diaminoheptanedioate; 3'-UMP; 4-Aminobenzoate; 4-Hydroxybenzaldehyde; 4-Hydroxybenzoate; Chloride; L-alanine-D-glutamate-meso-2,6-diaminoheptanedioate-D-alanine; Dextrin; Acetaldehyde; Acetate; Phosphate; Ammonium; Agmatine; D-Alanine; Glycine; Cys-Gly; Maltose; N-Acetyl-D-glucosamine(anhydrous)N-Acetylmuramic acid; D Arabinose; Fe3+; L-Lysine; L-Aspartate; Arsenite; Arsenate; Potassium; L-Proline; Methanol; Butyrate (n-C4:0); Benzoate; Calcium; Choline sulfate; Citrate; Magnesium; Mn2+; Co2+; Zinc; Succinate; Formate; Cold adapted KDO(2)-lipid (A); Oxalate; CO2; Cu2+; O2; L-Glutamate; Decanoate (n-C10:0); 2-Dehydro-3-deoxy-D-gluconate; D-Lactate; D-Serine; Ethanol; H2; Fe2+; Fe-enterobactin; Formamide; D-Fructose; Sn-Glycero-3-phosphocholine; Sn-Glycero-3-phospho-1-inositol; Glycerophosphoserine; D-Galactonate; D-Galactarate; D-Glucosamine 6-phosphate; Reduced glutathione; D-Glucuronate; Glycerol 3-phosphate; Glycine betaine; Glycerol 2-phosphate; Glycerol; Guanine; Hydrogen sulfide; L-Histidine; 4-Hydroxyphenylacetate; Hypoxanthine; Hexanoate (n-C6:0); L-Isoleucine; Myo-Inositol; KDO(2)-lipid IV(A); KDO(2)-lipid (A); D-Malate; Maltoheptaose; D-Mannose 6-phosphate; Two linked disacharide pentapeptide murein units (uncrosslinked, middle of chain); Two disacharide linked murein units, pentapeptide crosslinked tetrapeptide (A2pm->D-ala) (middle of chain); Three disacharide linked murein units (pentapeptide crosslinked tetrapeptide (A2pm->D-ala) tetrapeptide corsslinked tetrapeptide (A2pm->D-ala)) (middle of chain); Two disacharide linked murein units, tetrapeptide corsslinked tetrapeptide (A2pm->D-ala) (middle of chain); Three disacharide linked murein units (tetrapeptide crosslinked tetrapeptide (A2pm->D-ala) & tetrapeptide corsslinked tetrapeptide (A2pm->D-ala)) (middle of chain); Two linked disacharide pentapeptide and tetrapeptide murein units (uncrosslinked, middle of chain); Two linked disacharide tetrapeptide murein units (uncrosslinked, middle of chain); Two linked disacharide tetrapeptide and tripeptide murein units (uncrosslinked, middle of chain); Two linked disacharide pentapeptide and tripeptide murein units (uncrosslinked, middle of chain); Melibiose; L-Methionine; Molybdate; Undecaprenyl diphosphate; NMN; Nitrite; Nitrate; Undecaprenyl diphosphate galactose-rhamnose-mannose-abequose-acetyl; Octanoate (n-C8:0); Phenylacetic acid; Phthiocerol dimycocerosate A (Mtb); Propionate (n-C3:0); L-Prolinylglycine; Pyruvate; Sulfate; L-Valine; Raffinose; Ribitol; Spermidine; D-Ribose; Salmochelin-S4; D-Sorbitol; Sulfite; Sucrose; L-tartrate; Thiamin; Toluene; Trehalose; Thiosulfate; Undecaprenyl phosphate; Vanillin; D-Xylose.

Boundary reactions, cytosol, leaves the system: 2-Octaprenyl-6-hydroxyphenol; 5'-deoxyribose; Bis-molybdopterin guanine dinucleotide; Heme O; Siroheme.